Prupe.8G028700 targets
Prunus persica, PlantRegMap

Method: promoter scan with the factor's binding motif, no further support

Genes with the motif in their promoter (444):
Prupe.5G076500, Prupe.2G096700, Prupe.7G067300, Prupe.7G159800, Prupe.3G288100, Prupe.1G452500, Prupe.6G205200, Prupe.3G152600, Prupe.6G288700, Prupe.7G116300, Prupe.2G023300, Prupe.5G005900, Prupe.1G518400, Prupe.1G370000, Prupe.3G140400, Prupe.2G058300, Prupe.1G144600, Prupe.6G119500, Prupe.5G058200, Prupe.8G009900, Prupe.7G203100, Prupe.3G085200, Prupe.3G291000, Prupe.4G049900, Prupe.2G052300,
Prupe.6G234300, Prupe.5G055700, Prupe.1G551700, Prupe.1G225600, Prupe.2G031700, Prupe.1G364800, Prupe.6G133800, Prupe.1G288600, Prupe.1G405700, Prupe.2G146800, Prupe.3G155300, Prupe.1G435300, Prupe.3G256800, Prupe.5G233300, Prupe.3G014400, Prupe.4G153400, Prupe.7G086600, Prupe.2G145900, Prupe.3G314400, Prupe.5G182000, Prupe.7G227500, Prupe.8G239900, Prupe.5G115200, Prupe.4G271900, Prupe.1G332100,
Prupe.2G032200, Prupe.8G165500, Prupe.3G132600, Prupe.7G226400, Prupe.4G014400, Prupe.1G158500, Prupe.3G017800, Prupe.2G205500, Prupe.3G311900, Prupe.2G276100, Prupe.4G050700, Prupe.4G149200, Prupe.4G104400, Prupe.7G180800, Prupe.6G050800, Prupe.2G038100, Prupe.6G126800, Prupe.4G192300, Prupe.2G212900, Prupe.6G101300, Prupe.7G153300, Prupe.7G224200, Prupe.2G029400, Prupe.1G415300, Prupe.4G203900,
Prupe.1G142600, Prupe.2G101900, Prupe.5G183100, Prupe.6G211000, Prupe.6G213400, Prupe.1G031500, Prupe.2G045700, Prupe.1G566000, Prupe.2G207300, Prupe.1G211000, Prupe.2G096900, Prupe.5G213600, Prupe.7G110300, Prupe.5G009100, Prupe.1G505200, Prupe.1G462400, Prupe.2G289200, Prupe.8G193400, Prupe.5G164400, Prupe.6G358900, Prupe.7G091700, Prupe.2G028400, Prupe.8G160300, Prupe.7G069000, Prupe.4G203700,
Prupe.8G256500, Prupe.1G197900, Prupe.1G487300, Prupe.5G024800, Prupe.6G138300, Prupe.2G136900, Prupe.7G102300, Prupe.6G000200, Prupe.7G111000, Prupe.3G192900, Prupe.6G139800, Prupe.4G172300, Prupe.3G075400, Prupe.5G235700, Prupe.5G173600, Prupe.7G002700, Prupe.3G240400, Prupe.1G085400, Prupe.8G038400, Prupe.1G389600, Prupe.6G326600, Prupe.1G252700, Prupe.1G357500, Prupe.3G080600, Prupe.4G165200,
Prupe.1G372200, Prupe.7G115700, Prupe.8G093500, Prupe.7G058700, Prupe.7G126700, Prupe.1G546200, Prupe.5G109700, Prupe.3G091000, Prupe.7G210400, Prupe.2G105800, Prupe.2G058900, Prupe.2G226100, Prupe.2G022700, Prupe.7G215600, Prupe.2G172500, Prupe.1G512200, Prupe.8G069600, Prupe.5G056500, Prupe.1G068300, Prupe.8G069700, Prupe.2G068100, Prupe.8G121200, Prupe.8G171300, Prupe.1G458600, Prupe.4G232700,
Prupe.8G045200, Prupe.6G232300, Prupe.4G112900, Prupe.1G060300, Prupe.1G060700, Prupe.5G005600, Prupe.4G197300, Prupe.7G020700, Prupe.5G049200, Prupe.6G291600, Prupe.4G050600, Prupe.4G048000, Prupe.5G022400, Prupe.1G338000, Prupe.1G112000, Prupe.7G153700, Prupe.1G060900, Prupe.2G218600, Prupe.8G270000, Prupe.6G326300, Prupe.4G146500, Prupe.6G076800, Prupe.2G196600, Prupe.5G147600, Prupe.2G182000,
Prupe.4G208800, Prupe.1G005800, Prupe.8G172100, Prupe.5G243000, Prupe.7G146200, Prupe.3G160300, Prupe.1G015300, Prupe.2G330100, Prupe.5G242900, Prupe.5G070400, Prupe.3G213000, Prupe.1G213800, Prupe.1G202100, Prupe.2G220900, Prupe.7G208200, Prupe.8G122300, Prupe.1G328300, Prupe.8G167300, Prupe.1G125000, Prupe.6G149700, Prupe.7G262500, Prupe.5G213900, Prupe.1G432400, Prupe.6G265400, Prupe.1G566200,
Prupe.5G220900, Prupe.6G107900, Prupe.4G220800, Prupe.1G584600, Prupe.6G224400, Prupe.2G276600, Prupe.6G308700, Prupe.4G240400, Prupe.6G236200, Prupe.7G265900, Prupe.6G147300, Prupe.2G102800, Prupe.1G519000, Prupe.6G012900, Prupe.6G038100, Prupe.1G511900, Prupe.6G092400, Prupe.6G147700, Prupe.7G095400, Prupe.8G211400, Prupe.1G428100, Prupe.4G030200, Prupe.5G003200, Prupe.6G179200, Prupe.1G530800,
Prupe.7G014800, Prupe.4G047800, Prupe.8G124200, Prupe.1G063100, Prupe.1G069200, Prupe.8G097900, Prupe.8G062400, Prupe.1G405600, Prupe.1G397600, Prupe.3G136100, Prupe.5G110700, Prupe.8G010700, Prupe.1G335900, Prupe.1G418500, Prupe.2G187600, Prupe.6G307300, Prupe.4G205700, Prupe.5G057100, Prupe.2G264800, Prupe.3G177600, Prupe.2G289300, Prupe.5G239700, Prupe.1G209100, Prupe.8G115600, Prupe.1G171700,
Prupe.7G129900, Prupe.7G160500, Prupe.8G060000, Prupe.3G010000, Prupe.1G484400, Prupe.1G376400, Prupe.3G022600, Prupe.1G068200, Prupe.1G386900, Prupe.7G027100, Prupe.5G155600, Prupe.5G090100, Prupe.1G487800, Prupe.4G230500, Prupe.1G195900, Prupe.4G002800, Prupe.4G037800, Prupe.3G300700, Prupe.3G186700, Prupe.3G022500, Prupe.5G226600, Prupe.2G093500, Prupe.1G037900, Prupe.6G224300, Prupe.1G442500,
Prupe.2G294800, Prupe.1G408000, Prupe.6G332900, Prupe.1G384500, Prupe.1G559700, Prupe.2G167900, Prupe.5G023600, Prupe.3G200600, Prupe.1G115700, Prupe.2G194000, Prupe.6G124400, Prupe.1G154100, Prupe.1G132800, Prupe.7G016800, Prupe.1G418400, Prupe.2G062700, Prupe.8G092900, Prupe.6G061000, Prupe.1G021300, Prupe.3G190200, Prupe.6G154000, Prupe.2G044100, Prupe.3G236200, Prupe.1G219100, Prupe.5G044100,
Prupe.1G346600, Prupe.4G266100, Prupe.1G256600, Prupe.2G030000, Prupe.3G220300, Prupe.4G202600, Prupe.2G181900, Prupe.8G035400, Prupe.7G059800, Prupe.3G178800, Prupe.2G185600, Prupe.6G267800, Prupe.5G102400, Prupe.3G198500, Prupe.3G040700, Prupe.5G220800, Prupe.5G243900, Prupe.1G330400, Prupe.8G242300, Prupe.7G189600, Prupe.7G249900, Prupe.5G235900, Prupe.3G074400, Prupe.4G067700, Prupe.2G271800,
Prupe.1G540200, Prupe.1G541800, Prupe.5G025700, Prupe.2G308800, Prupe.6G042500, Prupe.8G037100, Prupe.5G063900, Prupe.3G057400, Prupe.8G250500, Prupe.5G174600, Prupe.4G237700, Prupe.8G201800, Prupe.7G084100, Prupe.1G063000, Prupe.8G123800, Prupe.1G269300, Prupe.4G184900, Prupe.1G296700, Prupe.7G181900, Prupe.3G237700, Prupe.5G166200, Prupe.4G102500, Prupe.6G103800, Prupe.2G123900, Prupe.2G061400,
Prupe.7G079000, Prupe.4G141900, Prupe.4G072500, Prupe.2G229500, Prupe.2G124100, Prupe.5G120100, Prupe.5G087500, Prupe.1G076600, Prupe.7G072600, Prupe.6G231100, Prupe.3G011000, Prupe.7G164300, Prupe.4G102100, Prupe.7G112400, Prupe.1G233800, Prupe.4G000100, Prupe.6G304600, Prupe.1G564100, Prupe.1G239500, Prupe.4G134000, Prupe.4G114300, Prupe.1G087100, Prupe.1G502200, Prupe.6G099700, Prupe.1G552300,
Prupe.4G245500, Prupe.3G068800, Prupe.3G314200, Prupe.3G300900, Prupe.2G285800, Prupe.2G026400, Prupe.8G084600, Prupe.1G177100, Prupe.1G263400, Prupe.8G051200, Prupe.7G182000, Prupe.1G369900, Prupe.3G214800, Prupe.1G061900, Prupe.1G319900, Prupe.1G164900, Prupe.3G094100, Prupe.3G065200, Prupe.6G085300, Prupe.6G082100, Prupe.1G042500, Prupe.6G138700, Prupe.8G197700, Prupe.2G226700, Prupe.2G244500,
Prupe.2G252900, Prupe.2G083500, Prupe.1G426600, Prupe.5G074800, Prupe.2G075600, Prupe.5G169400, Prupe.8G117200, Prupe.1G271800, Prupe.4G176900, Prupe.4G236500, Prupe.7G166000, Prupe.5G118400, Prupe.6G259300, Prupe.6G214700, Prupe.1G069000, Prupe.1G583100, Prupe.7G220200, Prupe.3G128200, Prupe.5G184300, Prupe.2G027500, Prupe.4G286700, Prupe.5G104700, Prupe.1G564500, Prupe.1G337700, Prupe.5G052400,
Prupe.3G069900, Prupe.6G083000, Prupe.2G042400, Prupe.4G001000, Prupe.6G014100, Prupe.1G186400, Prupe.2G098100, Prupe.6G032200, Prupe.6G231600, Prupe.3G226900, Prupe.8G084100, Prupe.1G134100, Prupe.3G164800, Prupe.7G150400, Prupe.8G124100, Prupe.1G263500, Prupe.5G236800, Prupe.7G008000, Prupe.8G225000
